Biosynthesis of vancomycin group antibiotics - Azoarcus olearius BH72
KEGG pathway azo01055
Organism: Azoarcus olearius BH72 (Prokaryotes > Bacteria > Betaproteobacteria > Azoarcus)
Derived from the reference map by orthology, which does not show that the pathway is active here.
Class: Metabolism > Metabolism of terpenoids and polyketides

## Reactions
* dTDP-glucose => dTDP-4-oxo-6-deoxy-D-glucose. dTDP-glucose <=> dTDP-4-oxo-6-deoxy-D-glucose + H2O (R06513, EC 4.2.1.46). Catalysed by dTDP-glucose 4,6-dehydratase: rmlB (azo1877).
* (S)-4-Hydroxymandelate => 4-Hydroxyphenylglyoxylate. (S)-4-Hydroxymandelate + Oxygen <=> 4-Hydroxyphenylglyoxylate + Hydrogen peroxide (R06633, EC 1.1.3.46). Catalysed by 4-hydroxymandelate oxidase: gox (azo0609).

## Compounds on the reference map, across all species
L-Tyrosine; Malonyl-CoA; dTDP-glucose; 3-(4-Hydroxyphenyl)pyruvate; (S)-4-Hydroxymandelate; 4-Hydroxyphenylglyoxylate; dTDP-3,4-dioxo-2,6-dideoxy-D-glucose; Vancomycin; dTDP-4-oxo-6-deoxy-D-glucose; Chloroeremomycin; 3,5-Dihydroxy-phenylglycine; dTDP-3-amino-2,3,6-trideoxy-4-keto-D-glucose; dTDP-3-amino-2,3,6-trideoxy-C-methyl-D-erythro-hexopyranos-4-ulose; dTDP-L-4-oxovancosamine; dTDP-L-epivancosamine; dTDP-L-vancosamine; L-4-Hydroxyphenylglycine; 3,5-Dihydroxyphenylacetyl-CoA; 3,5-Dihydroxyphenylglyoxylate

## Related pathways
* Phenylalanine, tyrosine and tryptophan biosynthesis; Amino sugar and nucleotide sugar metabolism; Pyruvate metabolism
